One subsystem of EMBL GEMs Cobetia marina JCM 21022, a genome-scale metabolic model of Cobetia marina JCM 21022: 10 reactions and 1 gene.
The model file names no subsystems; reactions are grouped by the subsystem or pathway that their identifiers have in BiGG, VMH, KEGG or MetaCyc, so a group may be only a fragment of its pathway.

reaction | equation | compartment | EC | gene rule | PMID
FASm220 | 3 H+ + (S)-Methylmalonyl-CoA + 2 Nicotinamide adenine dinucleotide phosphate - reduced + Arachidic acid -> CO2 + Coenzyme A + H2O + 2 Nicotinamide adenine dinucleotide phosphate + Methyl behenic acid | cytosol | - | BFX80_RS06825 | -
FASm240 | 3 H+ + (S)-Methylmalonyl-CoA + 2 Nicotinamide adenine dinucleotide phosphate - reduced + Methyl behenic acid -> CO2 + Coenzyme A + H2O + 2 Nicotinamide adenine dinucleotide phosphate + Dimethyl lignoceric acid | cytosol | - | BFX80_RS06825 | -
FASm260 | 3 H+ + (S)-Methylmalonyl-CoA + 2 Nicotinamide adenine dinucleotide phosphate - reduced + Dimethyl lignoceric acid -> CO2 + Coenzyme A + H2O + 2 Nicotinamide adenine dinucleotide phosphate + Tri-methyl hexacosanoate | cytosol | - | BFX80_RS06825 | -
FASm280 | 3 H+ + (S)-Methylmalonyl-CoA + 2 Nicotinamide adenine dinucleotide phosphate - reduced + Tri-methyl hexacosanoate -> CO2 + Coenzyme A + H2O + 2 Nicotinamide adenine dinucleotide phosphate + Tetra-methyl octacosanoate | cytosol | - | BFX80_RS06825 | -
PDIMAS | 2 H+ + 2 Tetra-methyl octacosanoate + Phthiocerol A -> 2 H2O + Phthiocerol dimycocerosate A (Mtb) | cytosol | - | - | -
GGLUCT2 | 5 L Glutamyl L alanine -> L-Alanine + 5-Oxoproline | cytosol | - | - | -
PREPTHS | 14 H+ + 2 Malonyl-CoA + 2 (S)-Methylmalonyl-CoA + 10 Nicotinamide adenine dinucleotide phosphate - reduced + Eicosanoyl-ACP (n-C20:0) -> 2 CO2 + 4 Coenzyme A + 5 H2O + 10 Nicotinamide adenine dinucleotide phosphate + Phthiocerol precursor bound ACP | cytosol | - | - | -
PREPHACPH | H2O + Phthiocerol precursor bound ACP -> Acyl carrier protein + H+ + Phthiocerol precursor | cytosol | - | - | -
PHTHDLS | H+ + Phthiocerol precursor -> CO2 + Phthiodolone | cytosol | - | - | -
PHTHS | S-Adenosyl-L-methionine + Nicotinamide adenine dinucleotide phosphate - reduced + Phthiodolone -> S-Adenosyl-L-homocysteine + Nicotinamide adenine dinucleotide phosphate + Phthiocerol A | cytosol | - | - | -

Subsystem: Membrane Metabolism